Peptidyl-diphthamide biosynthesis in Ptilorrhoa leucosticta

Class: Protein modification. Proteins placed by automatic annotation (unreviewed entries).

Member: diphthine--ammonia ligase (EC 6.3.1.14). Genes: Dph6 (PTILEU_R11673, A0A7K8M131)
  diphthine-[translation elongation factor 2] + NH4(+) + ATP = diphthamide-[translation elongation factor 2] + AMP + diphosphate + H(+) [RHEA:19753]
Member: 2-(3-amino-3-carboxypropyl)histidine synthase (EC 2.5.1.108). Genes: Dph1 (PTILEU_R02565, A0A7K8MJH7)
  L-histidyl-[translation elongation factor 2] + S-adenosyl-L-methionine = 2-[(3S)-amino-3-carboxypropyl]-L-histidyl-[translation elongation factor 2] + S-methyl-5'-thioadenosine + H(+) [RHEA:36783]
Member: diphthine methyl ester synthase (EC 2.1.1.314). Genes: Dph5 (PTILEU_R13275, A0A7K8MB01)
  2-[(3S)-amino-3-carboxypropyl]-L-histidyl-[translation elongation factor 2] + 4 S-adenosyl-L-methionine = diphthine methyl ester-[translation elongation factor 2] + 4 S-adenosyl-L-homocysteine + 3 H(+) [RHEA:42652]
Other members. Genes: Dph2 (PTILEU_R03476, A0A7K8M2X4)
